Folate biosynthesis in Nannocystis poenicansa FL3

Genome GCF_026965555.1 (Myxococcota); 6 of 9 orthologous groups present.

- FolE, GTP cyclohydrolase I (COG0302; EC 3.5.4.16): O0S08_RS32180 (WP_269033198.1, 184 aa), O0S08_RS42440 (WP_269035232.1, 194 aa)
- FolB, Dihydroneopterin aldolase (COG1539; EC 4.1.2.25): O0S08_RS21950 (WP_269041160.1, 144 aa), O0S08_RS26935 (WP_269032154.1, 124 aa)
- FolK, 7,8-dihydro-6-hydroxymethylpterin-pyrophosphokinase (COG0801; EC 2.7.6.3): O0S08_RS48425 (WP_269036354.1, 172 aa)
- FolP, Dihydropteroate synthase (COG0294; EC 2.5.1.15): O0S08_RS16060 (WP_269040025.1, 324 aa)
- FolC, Folylpolyglutamate synthase/Dihydrofolate synthase (COG0285; EC 6.3.2.12;EC 6.3.2.17): O0S08_RS25815 (WP_269031937.1, 408 aa)
- FolA, Dihydrofolate reductase (COG0262; EC 1.5.1.3): O0S08_RS06125 (WP_269038067.1, 181 aa), O0S08_RS28040 (WP_269032397.1, 182 aa)
Not found in this genome: FolE2 (COG1469), NIF3 (COG0327), PhoA (COG1785)
